Aminoacyl-tRNA synthetases in Frateuria aurantia DSM 6220

Genome GCF_000242255.2 (Gammaproteobacteria); 20 of 26 orthologous groups present.

- AlaS, Alanyl-tRNA synthetase (COG0013; EC 6.1.1.7): FRAAU_RS03690 (WP_041270351.1, 882 aa)
- AsnS, Aspartyl/asparaginyl-tRNA synthetase (COG0017; EC 6.1.1.22): FRAAU_RS09440 (WP_014403302.1, 466 aa)
- ArgS, Arginyl-tRNA synthetase (COG0018; EC 6.1.1.19): FRAAU_RS16135 (WP_041270648.1, 562 aa)
- AspS, Aspartyl-tRNA synthetase (COG0173; EC 6.1.1.12): FRAAU_RS14245 (WP_014404216.1, 586 aa)
- CysS, Cysteinyl-tRNA synthetase (COG0215; EC 6.1.1.16): FRAAU_RS10475 (WP_014403504.1, 456 aa)
- GlyS, Glycyl-tRNA synthetase beta subunit (COG0751; EC 6.1.1.14): FRAAU_RS00790 (WP_014401662.1, 726 aa)
- GlyQ, Glycyl-tRNA synthetase alpha subunit (COG0752; EC 6.1.1.14): FRAAU_RS00795 (WP_014401663.1, 302 aa)
- HisS, Histidyl-tRNA synthetase (COG0124; EC 6.1.1.21): FRAAU_RS08565 (WP_217176290.1, 457 aa)
- IleS, Isoleucyl-tRNA synthetase (COG0060; EC 6.1.1.5): FRAAU_RS12915 (WP_014403955.1, 949 aa)
- LeuS, Leucyl-tRNA synthetase (COG0495; EC 6.1.1.4): FRAAU_RS07720 (WP_014402983.1, 881 aa)
- LysU, Lysyl-tRNA synthetase (class II) (COG1190; EC 6.1.1.6): FRAAU_RS08410 (WP_014403118.1, 508 aa)
- MetG, Methionyl-tRNA synthetase (COG0143; EC 6.1.1.10): FRAAU_RS10870 (WP_014403580.1, 708 aa)
- PheS, Phenylalanyl-tRNA synthetase alpha subunit (COG0016; EC 6.1.1.20): FRAAU_RS12105 (WP_014403813.1, 331 aa)
- PheT, Phenylalanyl-tRNA synthetase beta subunit (COG0072; EC 6.1.1.20): FRAAU_RS12100 (WP_014403812.1, 796 aa)
- ProS, Prolyl-tRNA synthetase (COG0442; EC 6.1.1.15): FRAAU_RS02345 (WP_014401969.1, 569 aa)
- SerS, Seryl-tRNA synthetase (COG0172; EC 6.1.1.11): FRAAU_RS11400 (WP_014403676.1, 426 aa)
- TrpS, Tryptophanyl-tRNA synthetase (COG0180; EC 6.1.1.2): FRAAU_RS11835 (WP_014403761.1, 449 aa)
- TyrS, Tyrosyl-tRNA synthetase (COG0162; EC 6.1.1.1): FRAAU_RS00180 (WP_014401556.1, 404 aa)
- ThrS, Threonyl-tRNA synthetase (COG0441; EC 6.1.1.3): FRAAU_RS06170 (WP_014402694.1, 645 aa), FRAAU_RS12125 (WP_014403817.1, 634 aa)
- ValS, Valyl-tRNA synthetase (COG0525; EC 6.1.1.9): FRAAU_RS14420 (WP_014404250.1, 936 aa)
Not found in this genome: GatA (COG0154), GatB (COG0064), GatC (COG0721), GRS1 (COG0423), LysS (COG1384), SepRS (COG2024)
